A KEGG organism pathway
Organism: Candidatus Chromulinivorax destructor (Prokaryotes > Bacteria > Bacteria incertae sedis > Chromulinivorax)
Genes are placed on KEGG's reference pathway by orthology. The organism may not use every step.
Only part of this genome's gene assignments is listed here.

## Genes
* dnaB (C0J27_00485): replicative DNA helicase [K02314; EC 5.6.2.3]
* dnaG (C0J27_03795): DNA primase [K02316; EC 2.7.7.101]
* dnaN (C0J27_00425): DNA polymerase III subunit beta [K02338; EC 2.7.7.7]
* dnaX (C0J27_04815): DNA polymerase III subunit gamma/tau [K02343; EC 2.7.7.7]
* recA (C0J27_00210): recombination protein RecA [K03553]
* priA (C0J27_03410): primosomal protein N' (replication factor Y) (superfamily II helicase) [K04066; EC 5.6.2.4]
* recJ (C0J27_04695): single-stranded-DNA-specific exonuclease [K07462; EC 3.1.-.-]

Name of this pathway: Homologous recombination - Candidatus Chromulinivorax destructor
KEGG pathway cdes03440
Class: Genetic Information Processing > Replication and repair
